# Teichoic acid biosynthesis - Streptomyces kanamyceticus
KEGG pathway ska00552
Organism: Streptomyces kanamyceticus (Prokaryotes > Bacteria > Actinomycetota > Streptomyces)
The steps and any description are KEGG's general ones. This genome's genes are matched to them by orthology.
Class: Metabolism > Glycan biosynthesis and metabolism

Reactions
- di-trans,poly-cis-Undecaprenyl diphosphate => di-trans,poly-cis-Undecaprenyl phosphate. di-trans,poly-cis-Undecaprenyl diphosphate + H2O <=> di-trans,poly-cis-Undecaprenyl phosphate + Orthophosphate (R05627, EC 3.6.1.27). Catalysed by undecaprenyl-diphosphatase: CP970_37535; undecaprenyl-diphosphatase: CP970_23160.
- UDP-N-acetyl-D-glucosamine + di-trans,poly-cis-Undecaprenyl phosphate => N-Acetyl-alpha-D-glucosaminyl-diphospho-ditrans,octacis-undecaprenol. UDP-N-acetyl-D-glucosamine + di-trans,poly-cis-Undecaprenyl phosphate <=> N-Acetyl-alpha-D-glucosaminyl-diphospho-ditrans,octacis-undecaprenol + UMP (R12859, EC 2.7.8.33). Catalysed by UDP-GlcNAc:undecaprenyl-phosphate/decaprenyl-phosphate GlcNAc-1-phosphate transferase: CP970_13685.
- CDP-glycerol + 4-O-[(2R)-1-Glycerophospho]-N-acetyl-beta-D-mannosaminyl-(1->4)-N-acetyl-alpha-D-glucosaminyl-diphospho-ditrans,octacis-undecaprenol => PolyGroP-WTA. n CDP-glycerol + 4-O-[(2R)-1-Glycerophospho]-N-acetyl-beta-D-mannosaminyl-(1->4)-N-acetyl-alpha-D-glucosaminyl-diphospho-ditrans,octacis-undecaprenol <=> n CMP + PolyGroP-WTA (R12861, EC 2.7.8.12). Catalysed by CDP-glycerol glycerophosphotransferase: CP970_26750, CP970_26755.
